Penicillin and cephalosporin biosynthesis in Schizophyllum commune (strain H4-8 / FGSC 9210)
Subsystem of Path2Models BMID000000140610, a genome-scale metabolic model of Schizophyllum commune (strain H4-8 / FGSC 9210). It holds 1 reaction and 1 gene.
The model assigns no subsystems; reactions are grouped by the KEGG pathway of their KEGG reaction, so a group may be only a fragment of its pathway. Arrows are two-way because the pipeline did not curate directions.

- CoA + L-2-aminoadipate + penicillin ⇌ isopenicillin N(1-) + H2O + acyl-CoA in the intracellular. Acyl-CoA:isopenicillin N N-acyltransferase (EC 2.3.1.164), encoded by SCHCODRAFT_02637318.